Tetrahydrofolate biosynthesis in Sphingomonas sanxanigenens DSM 19645 = NX02

Class: Cofactor biosynthesis. Proteins placed by automatic annotation (unreviewed entries).

Sub-pathway: 7,8-dihydrofolate from 2-amino-4-hydroxy-6-hydroxymethyl-7,8-dihydropteridine diphosphate and 4-aminobenzoate
Step 2 of 2: tetrahydrofolate synthase (EC 6.3.2.17). Genes: NX02_11675 (W0A807)
  (6S)-5,6,7,8-tetrahydrofolyl-(gamma-L-Glu)(n) + L-glutamate + ATP = (6S)-5,6,7,8-tetrahydrofolyl-(gamma-L-Glu)(n+1) + ADP + phosphate + H(+) [RHEA:10580]

Sub-pathway: 5,6,7,8-tetrahydrofolate from 7,8-dihydrofolate
Step 1 of 1: dihydrofolate reductase (EC 1.5.1.3). Genes: NX02_22430 (W0AKA7)
  (6S)-5,6,7,8-tetrahydrofolate + NADP(+) = 7,8-dihydrofolate + NADPH + H(+) [RHEA:15009]

Not placed at a step:
Other members. Genes: NX02_00675 (W0A4E0)
